MapMan bin: Vesicle trafficking > post-Golgi trafficking > target membrane fusion
Species: Salvia bowleyana
Database: MapMan bin assignment (PLAZA 5.0)
Identifier: 22.3.5
Parent bin: Vesicle trafficking > post-Golgi trafficking
Child terms with annotated genes: Vesicle trafficking > post-Golgi trafficking > target membrane fusion > membrane fusion complexes (46); Vesicle trafficking > post-Golgi trafficking > target membrane fusion > regulation (10)

Vesicle trafficking > post-Golgi trafficking > target membrane fusion > membrane fusion complexes (46):
- SalBow2G0166
- SalBow7G2649
- SalBow2G3268
- SalBow1G6407
- SalBow8G4576
- SalBow4G2158
- SalBow4G2354
- SalBow6G5688
- SalBow4G2573
- SalBow6G7043
- SalBow7G2174
- SalBow7G4107
- SalBow4G1928
- SalBow5G5742
- SalBow7G2593
- SalBow4G1136
- SalBow6G5822
- SalBow8G3271
- SalBow8G4140
- SalBow3G0680
- SalBow6G3844
- SalBow2G1069
- SalBow8G4030
- SalBow2G0246
- SalBow6G7017
- SalBow1G1647
- SalBow2G2328
- SalBow1G7292
- SalBow3G1330
- SalBow2G0205
- SalBow6G0357
- SalBow7G0446
- SalBow7G1707
- SalBow2G0090
- SalBow6G4017
- SalBow6G4055
- SalBow6G3842
- SalBow7G3661
- SalBow2G1408
- SalBow2G1400
- SalBow2G2914
- SalBow5G2102
- SalBow4G0567
- SalBow5G5428
- SalBow6G2258
- SalBow6G5206

Vesicle trafficking > post-Golgi trafficking > target membrane fusion > regulation (10):
SalBow5G5020, SalBow6G5540, SalBow3G3852, SalBow7G4564, SalBow5G3623, SalBow5G4052, SalBow3G0355, SalBow5G4268, SalBow5G3445, SalBow5G2606
